# Exopolysaccharide biosynthesis - Mesoterricola sediminis
KEGG pathway msea00543
Organism: Mesoterricola sediminis (Prokaryotes > Bacteria > Acidobacteriota > Mesoterricola)
Derived from the reference map by orthology, which does not show that the pathway is active here.
Class: Metabolism > Glycan biosynthesis and metabolism

[Genes]
- METESE_02600: hypothetical protein [K02851; EC 2.7.8.33, 2.7.8.35]
- METESE_08270: serine acetyltransferase [K00640; EC 2.3.1.30]
